Organism: Davidia involucrata
Source: MapMan bin assignment (PLAZA 5.0)

Genes assigned to this bin (1):
- Dinv36200

MapMan bin: Photosynthesis > photophosphorylation > photosystem II > photosynthetic acclimation > non-photochemical quenching (NPQ) > qH-type antenna quenching > NPQ-regulatory protein (ROQH1)
Identifier: 1.1.1.5.3.2.3
Parent bin: Photosynthesis > photophosphorylation > photosystem II > photosynthetic acclimation > non-photochemical quenching (NPQ) > qH-type antenna quenching
